cokagem C.okamuranus carotenoid curated: glycyrrhetinate biosynthesis
Organism: Cladosiphon okamuranus
3 reactions and 2 genes.

1. 11-oxo-beta-amyrin 30-oxidase (RXN-13492)
   oxygen + 11-oxo-β-amyrin + NADPH + H+ → NADP+ + H2O + 30-hydroxy-11-oxo-β-amyrin  (cytosol)
   Genes: (g17199.t1) or (g13263.t1)

2. 11-oxo-beta-amyrin 30-oxidase (RXN-13493)
   NADPH + oxygen + 30-hydroxy-11-oxo-β-amyrin + H+ → NADP+ + 2 H2O + glycyrrhetaldehyde  (cytosol)
   Genes: (g17199.t1) or (g13263.t1)

3. 11-oxo-beta-amyrin 30-oxidase (RXN-13494)
   oxygen + glycyrrhetaldehyde + NADPH → glycyrrhetinate + NADP+ + H2O  (cytosol)
   Genes: (g17199.t1) or (g13263.t1)